Pathway: Non-homologous end-joining - Pseudomonas corrugata
KEGG pathway pcg03450
Organism: Pseudomonas corrugata (Prokaryotes > Bacteria > other Gammaproteobacteria > Pseudomonas)
The steps and any description are KEGG's general ones. This genome's genes are matched to them by orthology.
Class: Genetic Information Processing > Replication and repair

Nonhomologous end joining (NHEJ) eliminates DNA double-strand breaks (DSBs) by direct ligation. NHEJ involves binding of the KU heterodimer to double-stranded DNA ends, recruitment of DNA-PKcs (MRX complex in yeast), processing of ends, and recruitment of the DNA ligase IV (LIG4)-XRCC4 complex, which brings about ligation. A recent study shows that bacteria accomplish NHEJ using just two proteins (Ku and DNA ligase), whereas eukaryotes require many factors. NHEJ repairs DSBs at all stages of the cell cycle, bringing about the ligation of two DNA DSBs without the need for sequence homology, and so is error-prone.

[Genes]
ligD (AXG94_02520): ATP-dependent DNA ligase [K01971; EC 6.5.1.1]
AXG94_03005: DNA repair protein [K10979]
AXG94_03010: hypothetical protein [K01971; EC 6.5.1.1]
